Organism: Nocardia terpenica. Proteins placed by automatic annotation (unreviewed entries).

Sub-pathway: sn-glycerol 3-phosphate from glycerol
Step 1 of 1: glycerol kinase (EC 2.7.1.30). Genes: glpK (AWN90_03120, A0A161XED8), glpK (AWN90_03135, A0A164KUC2), glpK (AWN90_16675, A0A164PRE7)
  glycerol + ATP = sn-glycerol 3-phosphate + ADP + H(+) [RHEA:21644]

Pathway: glycerol degradation via glycerol kinase pathway (polyol metabolism) in Nocardia terpenica.
